Protoporphyrin-IX biosynthesis in Alkalithermobacter paradoxus

Class: Porphyrin-containing compound metabolism. Proteins placed by automatic annotation (unreviewed entries).

Sub-pathway: 5-aminolevulinate from L-glutamyl-tRNA(Glu)
Step 1 of 2: glutamyl-tRNA reductase (EC 1.2.1.70). Genes: hemA (CLOTH_11490, A0A1V4I7M5)
  (S)-4-amino-5-oxopentanoate + tRNA(Glu) + NADP(+) = L-glutamyl-tRNA(Glu) + NADPH + H(+) [RHEA:12344]
Step 2 of 2: glutamate-1-semialdehyde 2,1-aminomutase (EC 5.4.3.8). Genes: hemL (CLOTH_11440, A0A1V4I7L8)
  (S)-4-amino-5-oxopentanoate = 5-aminolevulinate [RHEA:14265]

Sub-pathway: coproporphyrinogen-III from 5-aminolevulinate
Step 1 of 4: porphobilinogen synthase (EC 4.2.1.24). Genes: hemB (CLOTH_11450, A0A1V4I8V6)
  2 5-aminolevulinate = porphobilinogen + 2 H2O + H(+) [RHEA:24064]
